Lysine biosynthesis in Frankia symbiont subsp. Datisca glomerata
Subsystem of Path2Models BMID000000141038, a genome-scale metabolic model of Frankia symbiont subsp. Datisca glomerata. It holds 18 reactions and 26 genes.
The model assigns no subsystems; reactions are grouped by the KEGG pathway of their KEGG reaction, so a group may be only a fragment of its pathway. Arrows are two-way because the pipeline did not curate directions.

1. ATP:L-aspartate 4-phosphotransferase (MNXR861_i), EC 2.7.2.4
   ATP + L-aspartate(1-) <=> 4-phosphonato-L-aspartic acid(2-) + ADP  (intracellular)
   Genes: FsymDg_0585 or MetaCyc_GHLT_595_MONOMER
   KEGG R00480

2. L-Aspartate-4-semialdehyde:NADP+ oxidoreductase (phosphorylating) (MNXR832_i), EC 1.2.1.11
   H(+) + 4-phosphonato-L-aspartic acid(2-) + NADPH <=> L-aspartate 4-semialdehyde + NADP(+) + phosphate  (intracellular)
   Genes: FsymDg_0584 or MetaCyc_GHLT_594_MONOMER
   KEGG R02291

3. L-Homoserine:NAD+ oxidoreductase (MNXR3044_i), EC 1.1.1.3
   H(+) + NADH(2-) + L-aspartate 4-semialdehyde <=> L-homoserine zwitterion + NAD(+)  (intracellular)
   Genes: FsymDg_3861
   KEGG R01773

4. L-homoserine:NADP+ oxidoreductase (MNXR3045_i), EC 1.1.1.3
   H(+) + L-aspartate 4-semialdehyde + NADPH <=> L-homoserine zwitterion + NADP(+)  (intracellular)
   Genes: FsymDg_3861 or MetaCyc_GHLT_3891_MONOMER
   KEGG R01775

5. 2,3,4,5-Tetrahydrodipicolinate:NADP+ oxidoreductase (MNXR1556_i), EC 1.3.1.26
   H(+) + NADPH + (S)-2,3-dihydrodipicolinate <=> (S)-2,3,4,5-tetrahydrodipicolinate(2-) + NADP(+)  (intracellular)
   Genes: FsymDg_3631
   KEGG R04199

6. 2,3,4,5-Tetrahydrodipicolinate:NAD+ oxidoreductase (MNXR15595_i), EC 1.3.1.26
   H(+) + NADH(2-) + (S)-2,3-dihydrodipicolinate <=> (S)-2,3,4,5-tetrahydrodipicolinate(2-) + NAD(+)  (intracellular)
   Genes: FsymDg_3631
   KEGG R04198

7. Succinyl-CoA:2,3,4,5-tetrahydropyridine-2,6-dicarboxylate N-succinyltransferase (MNXR5036_i), EC 2.3.1.117
   H2O + (S)-2,3,4,5-tetrahydrodipicolinate(2-) + succinyl-CoA(5-) <=> CoA + L-2-succinylamino-6-oxoheptanedioate(3-)  (intracellular)
   Genes: FsymDg_0845
   KEGG R04365

8. N-Succinyl-L-2,6-diaminoheptanedioate:2-oxoglutarate amino-transferase (MNXR32377_i), EC 2.6.1.17
   L-2-succinylamino-6-oxoheptanedioate(3-) + L-glutamate <=> N-(3-carboxylatopropionyl)-LL-2,6-diaminopimelate(2-) + 2-oxoglutarate  (intracellular)
   Genes: MetaCyc_GHLT_3302_MONOMER
   KEGG R04475

9. acetyl-CoA:2-oxoglutarate C-acetyltransferase (thioester-hydrolysing, carboxymethyl forming) (MNXR2925_i), EC 2.3.3.14, 4.1.3.21
   H2O + 2-oxoglutarate + acetyl-CoA(4-) <=> H(+) + (2R)-homocitrate + CoA  (intracellular)
   Genes: FsymDg_2806
   KEGG R00271

10. 2-Hydroxybutane-1,2,4-tricarboxylate hydro-lyase (MNXR3441_i), EC 4.2.1.114, 4.2.1.36, 4.2.1.79
   H2O + but-1-ene-1,2,4-tricarboxylate <=> (2R)-homocitrate  (intracellular)
   Genes: FsymDg_2171
   KEGG R03444

11. LL-2,6-diaminoheptanedioate:2-oxoglutarate aminotransferase (MNXR33992_i), EC 2.6.1.83
   H(+) + H2O + (S)-2,3,4,5-tetrahydrodipicolinate(2-) + L-glutamate <=> 2-oxoglutarate + (2S,6S)-2,6-diaminopimelic acid dizwitterion  (intracellular)
   Genes: MetaCyc_GHLT_858_MONOMER
   KEGG R07613

12. N-Succinyl-LL-2,6-diaminoheptanedioate amidohydrolase (MNXR4792_i), EC 3.5.1.18
   succinate(2-) + (2S,6S)-2,6-diaminopimelic acid dizwitterion <=> N-(3-carboxylatopropionyl)-LL-2,6-diaminopimelate(2-) + H2O  (intracellular)
   Genes: FsymDg_0846 or MetaCyc_GHLT_861_MONOMER
   KEGG R02734

13. LL-2,6-Diaminoheptanedioate 2-epimerase (MNXR1432_i), EC 5.1.1.7
   (2S,6S)-2,6-diaminopimelic acid dizwitterion <=> meso-2,6-diaminopimelic acid dizwitterion  (intracellular)
   Genes: FsymDg_1156 or MetaCyc_GHLT_1173_MONOMER
   KEGG R02735

14. meso-2,6-diaminoheptanedioate carboxy-lyase (L-lysine-forming) (MNXR1430_i), EC 4.1.1.20
   H(+) + meso-2,6-diaminopimelic acid dizwitterion <=> CO(2) + L-lysinium(1+)  (intracellular)
   Genes: FsymDg_0715 or FsymDg_1856 or MetaCyc_GHLT_729_MONOMER or MetaCyc_GHLT_1874_MONOMER
   KEGG R00451

15. UDP-N-acetylmuramoyl-L-alanyl-D-glutamate:(L)-meso-2,6-diaminoheptanedioate gamma-ligase (ADP-forming) (MNXR5186_i), EC 6.3.2.13
   H(+) + UDP-N-acetylmuramoyl-L-alanyl-D-gamma-glutamyl-meso-2,6-diaminoheptanedioate(4-) + ADP + phosphate <=> ATP + meso-2,6-diaminopimelic acid dizwitterion + UDP-N-acetylmuramoyl-L-alanyl-D-glutamate(4-)  (intracellular)
   Genes: FsymDg_3116 or MetaCyc_GHLT_3140_MONOMER
   KEGG R02788

16. R04336 (MNXR15641_i), EC 3.5.99.-
   H(+) + H2O + (S)-2,3,4,5-tetrahydrodipicolinate(2-) <=> (S)-2-amino-6-oxopimelate  (intracellular)
   KEGG R04336

17. L-aspartate-4-semialdehyde hydro-lyase [adding pyruvate and cyclizing; (2S,4S)-4-hydroxy-2,3,4,5-tetrahydrodipicolinate-forming] (MNXR61396_i), EC 4.3.3.-, 4.3.3.7
   pyruvate + L-aspartate 4-semialdehyde <=> H(+) + H2O + (4S)-4-hydroxy-2,3,4,5-tetrahydro-(2S)-dipicolinate  (intracellular)
   Genes: FsymDg_3623 or MetaCyc_GHLT_3651_MONOMER
   KEGG R10147

18. UDP-N-acetylmuramoyl-L-alanyl-D-glutamyl-meso-2,6-diaminoheptanedioate:D-alanyl-D-alanine ligase(ADP-forming) (MNXR5251_i), EC 6.3.2.10, 6.3.2.15
   H(+) + UDP-N-acetylmuramoyl-L-alanyl-D-glutamyl-6-carboxy-L-lysyl-D-alanyl-D-alanine + ADP + phosphate <=> UDP-N-acetylmuramoyl-L-alanyl-D-gamma-glutamyl-meso-2,6-diaminoheptanedioate(4-) + ATP + D-alanyl-D-alanine  (intracellular)
   Genes: FsymDg_3115 or MetaCyc_GHLT_3139_MONOMER
   KEGG R04617